Tetrahydromonapterin Biosynthesis (PW509016)

Organism: Escherichia coli O111:H- str. 11128
Category: Metabolic
Propagated by homology from PW002043

Description:
This pathway demonstrates the biosynthesis of tetrahydromonapterin in E.coli. However, it is still unclear about biological role of tetrahydromonapterin. GTP cyclohydrolase 1 generates formic acid and 7,8-dihydroneopterin 3'-triphosphate with cofactor GTP and water. 7,8-dihydroneopterin 3'-triphosphate is converted to dihydromonapterin-triphosphate by d-erythro-7,8-dihydroneopterin triphosphate epimerase (folX). Later, dihydromonapterin-triphosphate is hydroxylated to dihydromethysticin, and eventually form tetrahydromonapterin via dihydromonapterin reductase (folM) with cofactor NADPH.

Genes in the diagram:
folE, folX, folM

Compounds and other labels in the diagram:
7,8-dihydroneopterin 3'-triphosphate; Dihydromethysticin; Dihydromonapterin-triphosphate; Formic acid; Guanosine triphosphate; Hydrogen Ion; NADP; NADPH; Phosphate; Tetrahydromonapterin; Water